# Zbtb40
Organism: Rattus norvegicus (translated from human by orthology)
Identifier: D4A365

Regulation collected from pathway and interaction resources:
A6J4J4 acts on Zbtb40 [SPIKE; PMID 17525332]
A0A0G2JSI8 regulates transcription of Zbtb40 [HTRIdb; PMID 20610535]
Esr2 regulates transcription of Zbtb40 [ARACNe-GTEx, HOCOMOCO, PAZAR, ReMap, DoRothEA confidence B; PMID 21235772]